Organism: Ignavibacteriales bacterium, genome GCA_015709675.1 (Other_Bacteria); 11 of 16 orthologous groups of one pathway present.

- GltA, Citrate synthase (COG0372; EC 2.3.3.16): HRU80_12505 (QOJ29650.1, 424 aa)
- AcnA, Aconitase A (COG1048; EC 4.2.1.3): HRU80_03135 (QOJ27917.1, 753 aa)
- Icd, Isocitrate dehydrogenase (COG0538; EC 1.1.1.42): HRU80_09095 (QOJ29028.1, 415 aa)
- LeuB, Isocitrate dehydrogenase (COG0473; EC 1.1.1.42): HRU80_08570 (QOJ28930.1, 340 aa)
- SucA, 2-oxoglutarate dehydrogenase complex, dehydrogenase (E1) component (COG0567; EC 1.2.4.2): HRU80_11155 (QOJ29406.1, 1204 aa)
- SucD, Succinyl-CoA synthetase, alpha subunit (COG0074; EC 6.2.1.5): HRU80_11625 (QOJ29488.1, 343 aa)
- SucC, Succinyl-CoA synthetase, beta subunit (COG0045; EC 6.2.1.5): HRU80_12555 (QOJ29660.1, 388 aa)
- SdhA, Succinate dehydrogenase, flavoprotein subunit (COG1053; EC 1.3.5.1): HRU80_14495 (QOJ30009.1, 637 aa)
- SdhB/FrdB, Succinate dehydrogenase, Fe-S protein subunit (COG0479; EC 1.3.5.1): HRU80_06030 (QOJ28451.1, 1197 aa), HRU80_14490 (QOJ30008.1, 246 aa)
- FumC, Fumarase hydratase, class II (COG0114; EC 4.2.1.2): HRU80_02530 (QOJ27801.1, 464 aa)
- Mdh, Malate dehydrogenase (COG0039; EC 1.1.1.37): HRU80_12175 (QOJ29588.1, 321 aa)
Not found in this genome: AcnB (COG1049), IcdM (COG2838), TtdA (COG1951), FumA (COG1838), AllD (COG2055)

Pathway or system: TCA cycle.
